Organism: Methylacidimicrobium AP8, genome GCF_903064525.1 (Verrucomicrobiota); 21 of 26 orthologous groups of one pathway present.

- AlaS, Alanyl-tRNA synthetase (COG0013; EC 6.1.1.7): MTHMO_RS06985 (WP_202214143.1, 914 aa)
  tRNA(Ala) + L-alanine + ATP = L-alanyl-tRNA(Ala) + AMP + diphosphate
- ArgS, Arginyl-tRNA synthetase (COG0018; EC 6.1.1.19): MTHMO_RS06430 (WP_202214053.1, 578 aa)
  tRNA(Arg) + L-arginine + ATP = L-arginyl-tRNA(Arg) + AMP + diphosphate
- AspS, Aspartyl-tRNA synthetase (COG0173; EC 6.1.1.12): MTHMO_RS09995 (WP_202214640.1, 594 aa)
  tRNA(Asp) + L-aspartate + ATP = L-aspartyl-tRNA(Asp) + AMP + diphosphate
- CysS, Cysteinyl-tRNA synthetase (COG0215; EC 6.1.1.16): MTHMO_RS04785 (WP_202213764.1, 465 aa)
  tRNA(Cys) + L-cysteine + ATP = L-cysteinyl-tRNA(Cys) + AMP + diphosphate
- GatA, Asp-tRNAAsn/Glu-tRNAGln amidotransferase A subunit or related amidase (COG0154; EC 6.3.5.7): MTHMO_RS02955 (WP_202213458.1, 480 aa)
  L-glutamyl-tRNA(Gln) + L-glutamine + ATP + H2O = L-glutaminyl-tRNA(Gln) + L-glutamate + ADP + phosphate + H(+)
- GatB, Asp-tRNAAsn/Glu-tRNAGln amidotransferase B subunit (COG0064): MTHMO_RS02950 (WP_202213457.1, 484 aa)
- GatC, Asp-tRNAAsn/Glu-tRNAGln amidotransferase C subunit (COG0721): MTHMO_RS02960 (WP_202213459.1, 95 aa)
- GRS1, Glycyl-tRNA synthetase (COG0423; EC 6.1.1.14): MTHMO_RS04475 (WP_237394763.1, 451 aa)
  tRNA(Gly) + glycine + ATP = glycyl-tRNA(Gly) + AMP + diphosphate
- HisS, Histidyl-tRNA synthetase (COG0124; EC 6.1.1.21): MTHMO_RS10000 (WP_202214641.1, 427 aa)
  tRNA(His) + L-histidine + ATP = L-histidyl-tRNA(His) + AMP + diphosphate + H(+)
- IleS, Isoleucyl-tRNA synthetase (COG0060; EC 6.1.1.5): MTHMO_RS09410 (WP_202214544.1, 903 aa)
  tRNA(Ile) + L-isoleucine + ATP = L-isoleucyl-tRNA(Ile) + AMP + diphosphate
- LeuS, Leucyl-tRNA synthetase (COG0495; EC 6.1.1.4): MTHMO_RS01465 (WP_202213209.1, 824 aa)
  tRNA(Leu) + L-leucine + ATP = L-leucyl-tRNA(Leu) + AMP + diphosphate
- LysU, Lysyl-tRNA synthetase (class II) (COG1190; EC 6.1.1.6): MTHMO_RS08220 (WP_202214344.1, 484 aa)
  tRNA(Lys) + L-lysine + ATP = L-lysyl-tRNA(Lys) + AMP + diphosphate
- MetG, Methionyl-tRNA synthetase (COG0143; EC 6.1.1.10): MTHMO_RS10010 (WP_202214643.1, 505 aa)
  tRNA(Met) + L-methionine + ATP = L-methionyl-tRNA(Met) + AMP + diphosphate
- PheS, Phenylalanyl-tRNA synthetase alpha subunit (COG0016; EC 6.1.1.20): MTHMO_RS09405 (WP_237394878.1, 342 aa)
  tRNA(Phe) + L-phenylalanine + ATP = L-phenylalanyl-tRNA(Phe) + AMP + diphosphate + H(+)
- PheT, Phenylalanyl-tRNA synthetase beta subunit (COG0072; EC 6.1.1.20): MTHMO_RS08860 (WP_202214453.1, 767 aa)
  tRNA(Phe) + L-phenylalanine + ATP = L-phenylalanyl-tRNA(Phe) + AMP + diphosphate + H(+)
- ProS, Prolyl-tRNA synthetase (COG0442; EC 6.1.1.15): MTHMO_RS02965 (WP_202213460.1, 505 aa)
  tRNA(Pro) + L-proline + ATP = L-prolyl-tRNA(Pro) + AMP + diphosphate
- SerS, Seryl-tRNA synthetase (COG0172; EC 6.1.1.11): MTHMO_RS08370 (WP_202214369.1, 423 aa)
  (1) tRNA(Ser) + L-serine + ATP = L-seryl-tRNA(Ser) + AMP + diphosphate + H(+). (2) tRNA(Sec) + L-serine + ATP = L-seryl-tRNA(Sec) + AMP + diphosphate + H(+)
- TrpS, Tryptophanyl-tRNA synthetase (COG0180; EC 6.1.1.2): MTHMO_RS08320 (WP_202214362.1, 320 aa)
  tRNA(Trp) + L-tryptophan + ATP = L-tryptophyl-tRNA(Trp) + AMP + diphosphate + H(+)
- TyrS, Tyrosyl-tRNA synthetase (COG0162; EC 6.1.1.1): MTHMO_RS04325 (WP_202213687.1, 388 aa)
  tRNA(Tyr) + L-tyrosine + ATP = L-tyrosyl-tRNA(Tyr) + AMP + diphosphate + H(+)
- ThrS, Threonyl-tRNA synthetase (COG0441; EC 6.1.1.3): MTHMO_RS09295 (WP_237394875.1, 611 aa)
  tRNA(Thr) + L-threonine + ATP = L-threonyl-tRNA(Thr) + AMP + diphosphate + H(+)
- ValS, Valyl-tRNA synthetase (COG0525; EC 6.1.1.9): MTHMO_RS04460 (WP_202213705.1, 876 aa)
  tRNA(Val) + L-valine + ATP = L-valyl-tRNA(Val) + AMP + diphosphate
Not found in this genome: AsnS (COG0017), GlyS (COG0751), GlyQ (COG0752), LysS (COG1384), SepRS (COG2024)

Pathway or system: Aminoacyl-tRNA synthetases.
